Carotenoid biosynthesis in Leishmania major strain Friedlin
Subsystem of Path2Models BMID000000141763, a genome-scale metabolic model of Leishmania major strain Friedlin. It holds 1 reaction and 1 gene.
The model assigns no subsystems; reactions are grouped by the KEGG pathway of their KEGG reaction, so a group may be only a fragment of its pathway. Arrows are two-way because the pipeline did not curate directions.

1. farnesyl-diphosphate:farnesyl-diphosphate farnesyltransferase, EC 2.5.1.-, 2.5.1.103, 2.5.1.21, 2.5.1.96
   2 Farnesyl diphosphate <-> diphosphate(3-) + presqualene diphosphate  (intracellular)
   Genes: LMJF_31_2940